Thiamine diphosphate biosynthesis in Molossus molossus

Class: Cofactor biosynthesis. Proteins placed by automatic annotation (unreviewed entries).

Sub-pathway: thiamine diphosphate from thiamine
Step 1 of 1. Genes: HJG59_018652 (A0A7J8HDW0)
  thiamine + UTP = thiamine diphosphate + UMP + H(+) [RHEA:79423]
